One subsystem of AGORA2 Bacillus andreraoultii KW 12, a genome-scale metabolic model of Bacillus andreraoultii KW 12, version 2.01: 10 reactions and 11 genes.

reaction | equation | compartment | EC | gene rule | PMID
3-deoxy-D-arabino-heptulosonate 7-phosphate synthetase | D-Erythrose 4-phosphate + H2O + Phosphoenolpyruvate → 2-Dehydro-3-deoxy-D-arabino-heptonate 7-phosphate + phosphate | cytosol | 4.1.2.15 | BN1078_RS17620 and unknown genes | -
3-dehydroquinate synthase | 2-Dehydro-3-deoxy-D-arabino-heptonate 7-phosphate → 3-Dehydroquinate + phosphate | cytosol | 4.2.3.4 | BN1078_RS14020 | -
3-dehydroquinate dehydratase, irreversible | 3-Dehydroquinate → 3-Dehydroshikimate + H2O | cytosol | 4.2.1.10 | BN1078_RS14075 or BN1078_RS00255 | -
shikimate dehydrogenase | 3-Dehydroshikimate + H+ + NADPH ⇌ NADP+ + Shikimate | cytosol | 1.1.1.25 | BN1078_RS14040 | -
shikimate kinase | ATP + Shikimate → ADP + H+ + Shikimate 5-phosphate | cytosol | 2.7.1.71 | BN1078_RS14045 | -
3-phosphoshikimate 1-carboxyvinyltransferase | Phosphoenolpyruvate + Shikimate 5-phosphate ⇌ 5-O-(1-Carboxyvinyl)-3-phosphoshikimate + phosphate | cytosol | 2.5.1.19 | BN1078_RS14025 | -
chorismate synthase | 5-O-(1-Carboxyvinyl)-3-phosphoshikimate → chorismate + phosphate | cytosol | 4.2.3.5 | BN1078_RS14030 | -
L-arogenate:2-oxoglutarate aminotransferase | L-Arogenate + Oxaloacetate ⇌ L-aspartate + Prephenate | cytosol | 2.6.1.57 | BN1078_RS00845 | -
prephenate dehydratase | H+ + Prephenate → CO2 + H2O + keto-phenylpyruvate | cytosol | 4.2.1.51 | BN1078_RS14035 | -
Phenylalanine Transaminase | 2-Oxoglutarate + L-phenylalanine ⇌ L-glutamate + keto-phenylpyruvate | cytosol | 2.6.1.1, 2.6.1.42, 2.6.1.5, 2.6.1.57, 2.6.1.58, 2.6.1.9 | (BN1078_RS12395 or BN1078_RS00845) and BN1078_RS00845 | -

Subsystem: Phenylalanine metabolism